Pathway: Integrated stress response (ISR) signaling pathway - Candidatus Phytoplasma australiense
KEGG pathway pal04156
Organism: Candidatus Phytoplasma australiense (Prokaryotes > Bacteria > Mycoplasmatota > Phytoplasma)
Derived from the reference map by orthology, which does not show that the pathway is active here.
Class: Cellular Processes > Cell growth and death

## Genes
  tRNA-Met (tRNA-Met-1): tRNA-Met [K14230]
  tRNA-Met (tRNA-Met-2): tRNA-Met [K14230]
  tRNA-Met (tRNA-Met-3): tRNA-Met [K14230]
  dnaK (PA0555): Molecular chaperone DnaK [K04043]
  groL (PA0761): Chaperonin GroEL (Hsp60) [K04077; EC 5.6.1.7]
